One subsystem of EMBL GEMs Halobacillus mangrovi KTB 131, a genome-scale metabolic model of Halobacillus mangrovi KTB 131: 6 reactions and 7 genes.
The model file names no subsystems; reactions are grouped by the subsystem or pathway that their identifiers have in BiGG, VMH, KEGG or MetaCyc, so a group may be only a fragment of its pathway.

1. Acetyl CoA C acyltransferase  decanoyl CoA, EC 2.3.1.16
   Acetyl-CoA + Decanoyl CoA <-> 3-Oxododecanoyl-CoA + CoA  (cytosol)
   Genes: WP_085029138.1

2. Acetyl CoA C acyltransferase  dodecanoyl CoA
   Acetyl-CoA + Dodecanoyl CoA n C120CoA <-> 3-Oxotetradecanoyl-CoA + CoA  (cytosol)
   Genes: WP_085029138.1

3. Acyl CoA dehydrogenase  2 methylbutnoyl CoA, EC 1.3.99.2
   O2 + 2 2-Methylbutanoyl-CoA -> 2 H2O + 2 Trans-2-Methylbut-2-enoyl-CoA  (cytosol)
   Genes: WP_085029139.1 or WP_085029838.1 or WP_085031475.1

4. Acyl CoA dehydrogenase  decanoyl CoA, EC 1.1.1, 1.3.99.3
   NAD+ + Decanoyl CoA <-> Trans-Dec-2-enoyl-CoA + H+ + NADH  (cytosol)
   Genes: WP_085028189.1 or WP_085028191.1

5. Acyl CoA dehydrogenase  dodecanoyl CoA
   NAD+ + Dodecanoyl CoA n C120CoA <-> H+ + NADH + Trans Dodec 2 enoyl CoA  (cytosol)
   Genes: WP_085028189.1 or WP_085028191.1

6. 3 hydroxyacyl CoA dehydrogenase
   NAD+ + 3-Hydroxy-2-methylpropanoate -> H+ + NADH + S Methylmalonate semialdehyde  (cytosol)
   Genes: WP_085029137.1

Genes: WP_085029138.1, WP_085029139.1, WP_085029838.1, WP_085031475.1, WP_085028189.1, WP_085028191.1, WP_085029137.1

Subsystem: Lipids